Menaquinone biosynthesis in Pseudidiomarina marina

Class: Quinol/quinone metabolism. Proteins placed by automatic annotation (unreviewed entries).

Sub-pathway: menaquinol from 1,4-dihydroxy-2-naphthoate
Step 2 of 2: demethylmenaquinone methyltransferase (EC 2.1.1.163); 2-methoxy-6-polyprenyl-1,4-benzoquinol methylase (EC 2.1.1.201). Genes: ubiE (CWI76_09580, A0A432YEA2)
  a 2-demethylmenaquinol + S-adenosyl-L-methionine = a menaquinol + S-adenosyl-L-homocysteine + H(+) [RHEA:42640]
  a 2-methoxy-6-(all-trans-polyprenyl)benzene-1,4-diol + S-adenosyl-L-methionine = a 5-methoxy-2-methyl-3-(all-trans-polyprenyl)benzene-1,4-diol + S-adenosyl-L-homocysteine + H(+) [RHEA:28286]
